L-lysine biosynthesis via DAP pathway in Stieleria maiorica

Class: Amino-acid biosynthesis. Proteins placed by automatic annotation (unreviewed entries).

Sub-pathway: (S)-tetrahydrodipicolinate from L-aspartate
Step 1 of 4: aspartate kinase (EC 2.7.2.4). Genes: ask (Mal15_20750, A0A5B9MA77)
  L-aspartate + ATP = 4-phospho-L-aspartate + ADP [RHEA:23776]
Step 2 of 4: aspartate-semialdehyde dehydrogenase (EC 1.2.1.11). Genes: asd (Mal15_61860, A0A5B9ML91)
  L-aspartate 4-semialdehyde + phosphate + NADP(+) = 4-phospho-L-aspartate + NADPH + H(+) [RHEA:24284]
Step 3 of 4: 4-hydroxy-tetrahydrodipicolinate synthase (EC 4.3.3.7). Genes: dapA_2 (Mal15_32570, A0A5B9MGG5)
  L-aspartate 4-semialdehyde + pyruvate = (2S,4S)-4-hydroxy-2,3,4,5-tetrahydrodipicolinate + H2O + H(+) [RHEA:34171]
Step 4 of 4: 4-hydroxy-tetrahydrodipicolinate reductase (EC 1.17.1.8). Genes: dapB (Mal15_07060, A0A5B9M690)
  (S)-2,3,4,5-tetrahydrodipicolinate + NAD(+) + H2O = (2S,4S)-4-hydroxy-2,3,4,5-tetrahydrodipicolinate + NADH + H(+) [RHEA:35323]
  (S)-2,3,4,5-tetrahydrodipicolinate + NADP(+) + H2O = (2S,4S)-4-hydroxy-2,3,4,5-tetrahydrodipicolinate + NADPH + H(+) [RHEA:35331]

Sub-pathway: DL-2,6-diaminopimelate from LL-2,6-diaminopimelate
Step 1 of 1: diaminopimelate epimerase (EC 5.1.1.7). Genes: dapF (Mal15_10910, A0A5B9MA03)
  (2S,6S)-2,6-diaminopimelate = meso-2,6-diaminopimelate [RHEA:15393]

Sub-pathway: L-lysine from DL-2,6-diaminopimelate
Step 1 of 1: diaminopimelate decarboxylase (EC 4.1.1.20). Genes: lysA_2 (Mal15_34100, A0A5B9MGU8)
  meso-2,6-diaminopimelate + H(+) = L-lysine + CO2 [RHEA:15101]
